OB01G55040 targets
Oryza brachyantha, PlantRegMap

Method: promoter motif matches that lie in conserved elements or pass the FunTFBS conservation filter

Targets with a functional binding site (FunTFBS) (17):
OB05G32970, OB03G11720, OB01G13990, OB03G15640, OB03G46460, OB03G32530, OB12G14330, OB09G13850, OB03G24080, OB0066G10070, OB08G23790, OB06G20570, OB08G24510, OB04G26250, OB01G39640, OB02G23150, OB04G10080

Targets with a motif in a conserved element (339):
EPlOBRG00000000880, OB01G22940, OB02G26140, OB11G16530, OB08G25110, OB04G22640, OB11G15760, OB01G29130, EPlOBRG00000000429, OB05G27620, OB02G35580, EPlOBRG00000001486, OB09G21100, OB02G43370, OB06G10810, OB05G23690, OB05G34750, OB03G45130, OB06G34110, OB11G10940, OB11G22270, OB05G30240, OB06G25100, OB05G19640, OB11G10330,
OB03G14240, OB08G26840, OB05G31630, OB10G17890, OB08G21740, OB08G13730, OB06G26640, EPlOBRG00000000476, OB02G35990, OB01G19230, OB03G22400, OB08G10250, OB05G22530, OB02G12880, OB02G24460, OB05G25070, OB07G10230, EPlOBRG00000001994, OB01G44850, OB07G16380, OB01G47180, OB04G32040, OB01G35240, OB01G54130, OB06G10280,
OB01G44590, OB10G23760, OB04G22590, OB11G21800, OB06G24210, OB05G13500, OB06G25450, OB02G11730, OB06G30010, OB03G40410, OB02G30580, OB04G25760, OB11G10680, OB03G16560, OB04G19800, OB09G13570, OB06G10820, OB05G12230, OB11G21550, OB03G31410, OB04G25140, OB10G17180, OB01G33760, OB02G35840, OB03G42860,
OB04G17580, OB09G24590, OB09G19750, OB01G34070, OB08G24150, OB03G12950, OB05G17660, OB03G25150, OB02G35190, OB01G40570, OB09G17920, OB08G28740, OB03G48410, OB08G30640, OB05G18390, OB01G34420, OB02G31800, OB02G32110, EPlOBRG00000002107, OB07G21770, OB12G15130, OB0092G10020, OB01G20560, OB01G51250, OB02G28960,
OB05G29250, EPlOBRG00000001117, OB04G31950, OB04G32180, OB04G30360, OB08G28050, OB02G10150, EPlOBRG00000000691, OB06G33500, OB03G48270, OB02G17100, OB07G13680, EPlOBRG00000000737, EPlOBRG00000001784, EPlOBRG00000000926, OB06G18210, OB01G20570, OB03G22790, OB06G28030, OB05G28430, OB04G28930, OB07G13970, OB09G21560, OB01G46360, OB09G19970,
OB03G13940, OB08G10440, OB05G16370, OB03G15390, OB02G44630, OB01G38950, OB04G33460, OB02G36740, OB11G16580, OB04G26270, OB03G13810, OB01G50910, OB02G36560, OB02G42540, OB10G20040, OB0048G10030, OB03G21850, OB12G25090, OB05G21550, OB01G51210, OB03G19210, OB08G25750, OB02G26640, OB08G19110, OB02G12280,
OB08G11890, OB01G44460, OB11G21600, OB04G12630, OB12G14950, OB01G34700, OB08G16320, OB04G17450, OB02G12760, OB12G26740, OB10G23290, OB10G25900, OB01G19250, OB12G11450, OB03G16980, OB09G24720, EPlOBRG00000001727, OB07G11090, OB05G13070, OB07G28990, OB06G14620, OB03G38690, OB03G36640, OB05G12560, OB10G21670,
OB01G46010, OB10G22690, OB01G12690, OB03G42320, OB03G41900, OB04G12620, OB07G11020, OB03G20870, OB03G10410, OB03G38350, OB10G23000, OB04G35640, OB10G21810, OB05G10550, OB09G17890, OB11G20670, OB07G18920, EPlOBRG00000001891, OB11G12550, EPlOBRG00000001781, OB03G30430, OB01G43980, OB05G23110, OB03G47870, OB05G12780,
OB08G26680, OB01G13520, OB02G24450, OB02G33340, OB04G16480, OB03G48910, OB02G11160, OB05G28200, OB03G19430, OB05G18420, OB11G24640, OB08G14900, OB10G21300, OB04G32170, OB03G16050, OB02G14400, OB04G11930, OB02G11590, OB01G23820, OB11G20370, OB02G36650, OB06G14630, OB03G22800, OB02G25240, OB12G26720,
OB02G32100, OB0045G10020, OB01G31590, OB02G12010, OB07G24310, OB09G26600, OB01G16800, OB11G10990, OB04G28510, OB01G21780, OB03G21490, OB02G42710, OB01G50760, OB10G11670, OB04G35130, OB03G48160, OB12G25580, OB03G21370, OB06G26140, OB01G54170, OB06G34120, OB03G20160, OB09G12610, OB04G26290, OB12G23920,
OB03G44180, OB01G35720, OB11G11460, OB08G25310, EPlOBRG00000002085, OB01G15420, OB05G14960, OB03G42970, OB07G30720, OB09G17880, OB06G24090, OB05G16510, OB04G35080, OB01G47970, OB01G30850, OB05G32750, OB06G26720, OB06G35140, OB03G13180, OB02G35160, OB07G32770, OB01G33490, OB08G13180, OB09G14290, OB01G35190,
OB02G10880, OB02G13090, OB03G23420, OB12G20840, OB09G19370, OB06G10610, OB04G16340, OB03G47280, OB06G33510, OB02G13100, OB07G26600, OB01G18800, OB02G38780, OB01G50020, OB04G28840, EPlOBRG00000000667, EPlOBRG00000002070, OB05G13740, OB05G26720, OB05G34820, OB07G32780, OB02G13420, OB12G24880, OB12G21390, OB03G42850,
OB09G24070, OB04G30660, OB11G14520, OB04G23420, OB07G13160, OB03G18880, OB07G18420, OB07G24740, OB08G10030, OB12G25970, OB01G21740, OB03G48090, OB03G38030, EPlOBRG00000002108, OB03G31140, OB01G36940, OB02G30140, OB03G39100, OB03G21410, OB01G12620, OB03G24850, OB06G10320, EPlOBRG00000001997, OB12G16230, OB03G43000,
OB03G33540, OB01G21170, EPlOBRG00000001875, OB01G19430, OB02G33040, OB11G19080, OB03G11810, OB11G21230, OB03G39590, OB02G34150, OB04G15080, OB05G14100, OB12G24240, OB09G26630
